EMBL GEMs Pontibacter indicus LP100, a genome-scale metabolic model of Pontibacter indicus LP100: subsystems with one or two reactions
The model file names no subsystems; reactions are grouped by the subsystem or pathway that their identifiers have in BiGG, VMH, KEGG or MetaCyc, so a group may be only a fragment of its pathway.

Ubiquinone and other terpenoid-quinone biosynthesis
1. 2 succinyl 6 hydroxy 2 4 cyclohexadiene 1 carboxylate synthase, EC 2.2.1.9, 2.5.1.64, 4.1.1.71
   2-Oxoglutarate + H+ + Isochorismate => 2-Succinyl-6-hydroxy-2,4-cyclohexadiene-1-carboxylate + CO2 + Pyruvate  (cytosol)
   Genes: WP_076665845.1

Benzoate degradation
1. 3-oxoadipyl-CoA thiolase, EC 2.3.1.174
   CoA + 3-Oxoadipyl-CoA => Acetyl-CoA + Succinyl-CoA  (cytosol)
   Genes: WP_076666611.1

Urea cycle and metabolism of amino groups
1. 4-Aminobutyraldehyde:NAD+ oxidoreductase, EC 1.2.1.3
   4-Aminobutanal + H2O + NADP+ => 4-Aminobutanoate + 2 H+ + NADPH  (cytosol)
   Genes: WP_083704121.1

Fatty Acid Degradation
1. Acyl-CoA dehydrogenase (butanoyl-CoA), EC 1.3.99.2
   Crotonoyl-CoA + H+ + NADH => Butanoyl-CoA + NAD+  (cytosol)
   Genes: WP_076668565.1 or WP_076669179.1 or WP_076672291.1
2. Acyl-CoA dehydrogenase (hexanoyl-CoA), EC 1.3.1.44
   H+ + Trans-Hex-2-enoyl-CoA + NADH => Hexanoyl-CoA (n-C6:0CoA) + NAD+  (cytosol)
   Genes: WP_076668565.1 or WP_076669179.1

Propanoate metabolism
1. Acetyl-CoA synthase (propionate), EC 6.2.1.17
   ATP + CoA + Propionate (n-C3:0) => AMP + Propanoyl-CoA + Diphosphate  (cytosol)
   Genes: WP_076669611.1 or WP_076669613.1
2. Propionyl-CoA carboxylase, EC 6.4.1.3
   ATP + Bicarbonate + Propanoyl-CoA => ADP + H+ + (S)-Methylmalonyl-CoA + Phosphate  (cytosol)
   Genes: WP_076672046.1 or (WP_076669239.1 and WP_076672046.1)

Pyruvate Met
1. Acylphosphatase (2), EC 3.6.1.7
   Acetyl phosphate + H2O => Acetate + H+ + Phosphate  (cytosol)
   Genes: WP_076670151.1

Nucleotides and nucleic acids
1. Deoxycytidine kinase, EC 2.7.1.145, 2.7.1.213, 2.7.1.74
   ATP + Deoxycytidine => ADP + DCMP + H+  (cytosol)
   Genes: WP_076671348.1
2. Uricase, EC 1.7.3.3
   2 H2O + O2 + Urate => Allantoin + CO2 + Hydrogen peroxide  (cytosol)
   Genes: WP_076665528.1

Nucleotides
1. Adenylate kinase (d form)
   DAMP + DATP <=> 2 DADP  (cytosol)
   Genes: WP_076671952.1
2. Sulfate adenylyltransferase, EC 2.7.7.4
   ATP + H+ + Sulfate => Adenosine 5'-phosphosulfate + Diphosphate  (cytosol)
   Genes: WP_076666031.1 and WP_076666032.1

IMP Biosynthesis
1. Phosphoribosylaminoimidazole carboxylase, EC 4.1.1.21
   5-amino-1-(5-phospho-D-ribosyl)imidazole + CO2 <=> 5-amino-1-(5-phospho-D-ribosyl)imidazole-4-carboxylate + H+  (cytosol)
   Genes: WP_076670837.1 or (WP_076670837.1 and WP_076670839.1)

Glycerolipid metabolism
1. Alcohol dehydrogenase  glycerol  NADP, EC 1.1.1.72
   D-Glyceraldehyde + H+ + NADPH => Glycerol + NADP+  (cytosol)
   Genes: WP_076666408.1 or WP_076667454.1
2. D-Glyceraldehyde dehydrogenase, EC 1.2.1.3
   D-Glyceraldehyde + H2O + NAD+ => (R)-Glycerate + 2 H+ + NADH  (cytosol)
   Genes: WP_076665572.1 or WP_083704121.1

1 2 Propanediol Catabolism
1. Alcohol dehydrogenase Propanal, EC 1.1.1.202
   H+ + NADH + Propanal <=> NAD+ + 1-Propanol  (cytosol)

Redox Metabolism
1. Aldehyde dehydrogenase  formaldehyde  NAD, EC 1.2.1.46
   Formaldehyde + H2O + NAD+ => Formate + 2 H+ + NADH  (cytosol)
   Genes: WP_076665833.1

Tryptophan metabolism
1. Aldehyde dehydrogenase (indole-3-acetaldehyde, NAD), EC 1.2.1.3
   H2O + NAD+ + Indole 3 acetaldehyde => 2 H+ + NADH + Indole 3 acetate  (cytosol)
   Genes: WP_076665572.1
2. Tryptophan transaminase, EC 2.6.1.27
   2-Oxoglutarate + L-Tryptophan <=> L-Glutamate + Indolepyruvate  (cytosol)
   Genes: WP_076666486.1

Starch metabolism
1. Amylose hydrolysis by alpha-1,4-amylase
   199 H2O + Amylose (n=300 repeat units, alpha-1,4-glc) => 100 D-Glucose + 100 Maltose  (extracellular space)
   Genes: WP_076666949.1

Phenylalanine, tyrosine and tryptophan biosynthesis
1. Anthranilate synthase 2, EC 4.1.3.27
   Chorismate + Ammonium => Anthranilate + H+ + H2O + Pyruvate  (cytosol)
   Genes: WP_076666305.1 and WP_076667677.1

Glycine, serine and threonine metabolism
1. Betaine-aldehyde dehydrogenase, EC 1.2.1.8
   Betaine aldehyde + H2O + NAD+ => Glycine betaine + 2 H+ + NADH  (cytosol)
   Genes: WP_076668722.1
2. Glycine-cleavage complex, EC 1.4.4.2
   Glycine + H+ + Lipoylprotein => CO2 + S Aminomethyldihydrolipoylprotein  (cytosol)

Alternate Carbon and Nitrogen source, Amines and Polyamines Metabolism
1. Betaine-aldehyde dehydrogenase, EC 1.2.1.8
   Betaine aldehyde + H2O + NADP+ => Glycine betaine + 2 H+ + NADPH  (cytosol)
   Genes: WP_076668722.1
2. CHOLINE-SULFATASE-RXN, EC 3.1.6.6
   H2O + Choline sulfate => Choline + H+ + Sulfate  (cytosol)
   Genes: WP_083704045.1

Cellulose Metabolism
1. Cellobiose phosphorylase, EC 2.4.1.20
   Phosphate + Cellobiose <=> D-Glucose 1-phosphate + D-Glucose  (cytosol)

cyanophycin metabolism
1. Cyanophycinase
   2 H2O + Cyanophycin (multi-Larginyl-poli [L--aspartic acid]) polimer (n+2) => L-Arginine + L-Aspartate + Cyanophycin (multi-Larginyl-poli [L--aspartic acid]) polimer (n)  (cytosol)
   Genes: WP_076666691.1
2. Cyanophycin sinthetase
   L-Arginine + L-Aspartate + 2 ATP + Cyanophycin (multi-Larginyl-poli [L--aspartic acid]) polimer (n) => 2 ADP + 2 H+ + 2 Phosphate + Cyanophycin (multi-Larginyl-poli [L--aspartic acid]) polimer (n+2)  (cytosol)
   Genes: WP_076665799.1

Membrane bioenergetics
1. Menauinol oxidase  72 protons
   4 H+ [cytosol] + 0.5 O2 [cytosol] + Menaquinol 7 [cytosol] => H2O [cytosol] + 4 H+ [extracellular space] + Menaquinone 7 [cytosol]
2. NADH dehydrogenase  Menaquinone 7  no proton
   H+ + NADH + Menaquinone 7 => NAD+ + Menaquinol 7  (cytosol)
   Genes: WP_076672116.1

Purine metabolism
1. Deoxyadenosine kinase, EC 2.7.1.76
   ATP + Deoxyadenosine => ADP + DAMP + H+  (cytosol)
   Genes: WP_076671348.1

Folate biosynthesis
1. Dihydroneopterin aldolase
   Dihydroneopterin => Glycolaldehyde + 2 Amino 4 hydroxy 6 hydroxymethyl 7 8 dihydropteridine  (cytosol)
   Genes: WP_076667279.1 or WP_076669549.1

UTP/CTP de novo Synthesis
1. DHORD3, EC 1.3.3.1
   (S)-Dihydroorotate + Menaquinone 6 <=> Orotate + Menaquinol 6  (cytosol)
   Genes: WP_076669903.1

Tetrahydrobiopterin
1. 6,7-dihydropteridine reductase, EC 1.5.1.34
   H+ + NADH + 6,7-Dihydrobiopterin => NAD+ + Tetrahydrobiopterin  (cytosol)
   Genes: WP_076666881.1

Fatty acid activation
1. Fatty acid  CoA ligase  hexadecanoate, EC 6.2.1.3
   ATP + CoA + Hexadecanoate (n-C16:0) => AMP + Palmitoyl-CoA (n-C16:0CoA) + Diphosphate  (cytosol)
   Genes: WP_076672302.1

Fatty Acid Metabolism
1. Fatty acid synthase  n C140, EC 2.3.1.85
   Dodecanoate (n-C12:0) + 3 H+ + Malonyl-CoA + 2 NADPH => CO2 + CoA + H2O + 2 NADP+ + Tetradecanoate (n-C14:0)  (cytosol)
2. PLCD
   H2O + Phosphatidyl 1D myo inositol => 1,2-Diacyl-sn-glycerol (dihexadecanoyl, n-C16:0) + H+ + 1D-myo-Inositol 1-phosphate  (cytosol)

Energy Metabolism
1. Quinon:iron(III) oxidoreductase
   2 Fe3+ [extracellular space] + Ubiquinol [cytosol] => 2 Fe2+ [extracellular space] + 2 H+ [extracellular space] + Ubiquinone [cytosol]
2. NADH dehydrogenase
   3 H+ [cytosol] + NADH [cytosol] + Ubiquinone [cytosol] => NAD+ [cytosol] + 2 H+ [extracellular space] + Ubiquinol [cytosol]
   Genes: WP_076671504.1

One carbon pool by folate
1. Glycine cleavage complex, EC 2.1.2.10
   5,6,7,8-Tetrahydrofolate + S Aminomethyldihydrolipoylprotein => 5,10-Methylenetetrahydrofolate + Ammonium + Dihydrolipolprotein  (cytosol)
   Genes: WP_076669643.1 or (WP_076669643.1 and WP_076671383.1)

Membrane Metabolism
1. GGLUCT2
   5 L Glutamyl L alanine => L-Alanine + 5-Oxoproline  (cytosol)

Glycogen Metabolism
1. Glycogen hydrolysis by samylases
   1124 H2O + Glycogen (n=1500 repeat units) (glc alpha 1,4/6 glc) => 750 D-Glucose + 375 Maltose  (extracellular space)
   Genes: WP_076666949.1

Glutathione metabolism
1. Glutathione peridoxase, EC 1.11.1.9
   2 Reduced glutathione + Hydrogen peroxide => Oxidized glutathione + 2 H2O  (cytosol)
   Genes: WP_076667457.1 or WP_076668850.1
2. 5-Oxoproline amidohydrolase (ATP-hydrolysing) (ir), EC 3.5.2.9
   ATP + 2 H2O + 5-Oxoproline => ADP + L-Glutamate + H+ + Phosphate  (cytosol)

Butanoate metabolism
1. HCO3 equilibration reaction, EC 4.2.1.1
   CO2 + H2O <=> H+ + Bicarbonate  (cytosol)
   Genes: WP_076666461.1 or WP_076667157.1 or WP_076667159.1 (can also be spontaneous)

Citrate cycle (TCA cycle)
1. Isocitrate dehydrogenase (NAD), EC 1.1.1.41
   Isocitrate + NAD+ <=> 2-Oxoglutarate + CO2 + NADH  (cytosol)
   Genes: WP_076668642.1

Channel-type facilitator
1. Potassium transport out via proton antiport
   Potassium [cytosol] + H+ [extracellular space] => H+ [cytosol] + Potassium [extracellular space]
   Genes: WP_076666283.1 or WP_076666284.1 or WP_076666285.1 or WP_076666286.1 or WP_076666288.1 or WP_076666289.1

Respiratory chain
1. LDH D1
   D-Lactate + Menaquinone 6 => Pyruvate + Menaquinol 6  (cytosol)

Starch and sucrose metabolism
1. Alpha glucosidase, EC 3.2.1.20
   H2O + Maltose => 2 D-Glucose  (cytosol)
   Genes: WP_076665896.1 or WP_083704029.1
2. Alpha,alpha-trehalase, EC 3.2.1.28
   H2O + Trehalose => 2 D-Glucose  (extracellular space)
   Genes: WP_076669554.1

Polyprenyl Metabolism
1. 2C-methyl-D-erythritol 2,4 cyclodiphosphate dehydratase
   2-C-methyl-D-erythritol 2,4-cyclodiphosphate + H+ => 1-hydroxy-2-methyl-2-(E)-butenyl 4-diphosphate + H2O  (cytosol)

Nicotinate and nicotinamide metabolism
1. NAPRTase, EC 2.4.2.11
   H+ + Nicotinate + 5-Phospho-alpha-D-ribose 1-diphosphate => Nicotinate D-ribonucleotide + Diphosphate  (cytosol)
   Genes: WP_076670718.1

Other
1. Ammomnium proton dissociation
   H+ + Ammonia <=> Ammonium  (cytosol)
   Genes: none (spontaneous)

Biomass and maintenance functions
1. Nucleoside-triphosphatase (ATP), EC 3.6.4.9
   ATP + H2O => ADP + H+ + Phosphate  (cytosol)
   Genes: WP_076669424.1 or WP_076669690.1 or WP_076670815.1
2. ATP maintenance requirement, EC 3.6.1.15, 3.6.1.3, 3.6.1.5
   ATP + H2O => ADP + H+ + Phosphate  (cytosol)
   Genes: none (spontaneous)

Nitrite metabolism
1. NTRARz
   Nitrate + Reduced thioredoxin => H2O + Nitrite + Oxidized thioredoxin  (cytosol)
   Genes: WP_076669709.1

Aromatic Acid Breakdown
1. Phenylacetic acid transport via outer membrane porin
   Phenylacetic acid [extracellular space] <=> Phenylacetic acid [periplasm]
   Genes: WP_076666202.1

Gluconeogenesis
1. Pyruvate dehydrogenase (lipoamide), EC 1.2.4.1
   H+ + Pyruvate + Lipoamide => CO2 + S-Acetyldihydrolipoamide  (cytosol)
   Genes: WP_076670777.1
2. Pyruvate dehydrogenase (dihydrolipoamide) reversible, EC 2.3.1.12
   CoA + S-Acetyldihydrolipoamide <=> Acetyl-CoA + Dihydrolipoamide  (cytosol)

Homogentisate Pathway
1. L-Phenylalanine,tetrahydrobiopterin:oxygen oxidoreductase (4-hydroxylating) Phenylalanine, tyrosine and tryptophan biosynthesis EC:1.14.16.1
   O2 + L-Phenylalanine + Tetrahydrobiopterin => H2O + L-Tyrosine + 6,7-Dihydrobiopterin  (cytosol)
   Genes: WP_076667438.1

Respiration
1. Polyphosphate kinase
   ATP + Diphosphate => ADP + Inorganic triphosphate  (cytosol)
   Genes: WP_076665551.1 or WP_076668942.1
2. Polyphosphate kinase
   ATP + Phosphate => ADP + Diphosphate  (cytosol)
   Genes: WP_076668942.1

Vitamins and Cofactor Biosynthesis
1. Phosphopantothenate-cysteine ligase, EC 6.3.2.5
   D-4'-Phosphopantothenate + CTP + L-Cysteine => N-((R)-4-Phosphopantothenoyl)-L-cysteine + CDP + H+ + Phosphate  (cytosol)
2. Protoporphyrinogen oxidase (anaerobic, FAD)
   3 FAD + Protoporphyrinogen IX => 3 FADH2 + Protoporphyrin  (cytosol)
   Genes: WP_076667842.1

Vitamin B6 metabolism
1. Pyridoxine oxidase, EC 1.4.3.5
   O2 + Pyridoxine => Hydrogen peroxide + Pyridoxal  (cytosol)
   Genes: WP_076666238.1 or WP_076667990.1

Pyridoxine Metabolism
1. Pyridoxal oxidase, EC 1.4.3.5
   2 Hydrogen peroxide + Pyridoxamine => 2 H2O + Ammonium + 0.5 O2 + Pyridoxal  (cytosol)
   Genes: WP_076666238.1

Alternate Carbon source
1. Raffinose hydrolase, EC 3.2.1.26
   H2O + Raffinose => D-Fructose + Melibiose  (periplasm)

Pentose and glucuronate interconversions
1. Ribitol transport in via proton symporter
   H+ [extracellular space] + Ribitol [extracellular space] => H+ [cytosol] + Ribitol [cytosol]
2. Ribitol dehydrogenase, EC 1.1.1.56
   NAD+ + Ribitol <=> H+ + NADH + D-Ribulose  (cytosol)
   Genes: WP_076665724.1

SUC transport
1. Sucrose transport in via ABC transport
   ATP [cytosol] + H2O [cytosol] + Sucrose [extracellular space] => ADP [cytosol] + H+ [cytosol] + Phosphate [cytosol] + Sucrose [cytosol]

Lipopolysaccharide biosynthesis
1. DTDP-4-dehydrorhamnose reductase, EC 1.1.1.133
   DTDP-L-rhamnose + NADP+ <=> DTDP-4-dehydro-6-deoxy-L-mannose + H+ + NADPH  (cytosol)

Cofactor and Prosthetic Group Metabolism
1. Hydrogen peroxide reductase (thioredoxin), EC 1.11.1.16
   Hydrogen peroxide + Reduced thioredoxin => 2 H2O + Oxidized thioredoxin  (cytosol)
   Genes: (WP_076668286.1 and WP_076670449.1) or (WP_076669473.1 and WP_076670449.1)

UREA CYCLE
1. Urease, EC 3.5.1.5
   2 H+ + H2O + Urea => CO2 + 2 Ammonium  (cytosol)
   Genes: (WP_007653127.1 and WP_076671599.1 and WP_076671601.1) or (WP_076671599.1 and WP_076671601.1 and WP_076671607.1 and WP_076671610.1 and WP_076671613.1 and WP_083704313.1)